Organism: Streptococcus milleri. Proteins placed by automatic annotation (unreviewed entries).

Sub-pathway: AMP from ADP
Step 1 of 1: adenylate kinase (EC 2.7.4.3). Genes: adk (NCTC11063_01739, A0A380L698)
  AMP + ATP = 2 ADP [RHEA:12973]

Sub-pathway: AMP from adenine
Step 1 of 1: adenine phosphoribosyltransferase (EC 2.4.2.7). Genes: apt (NCTC11063_00661, A0A380L1I9)
  AMP + diphosphate = 5-phospho-alpha-D-ribose 1-diphosphate + adenine [RHEA:16609]

Pathway: AMP biosynthesis via salvage pathway (purine metabolism) in Streptococcus milleri.
